4-aminobutanoate degradation in Castanea mollissima

Class: Amino-acid degradation. Proteins placed by automatic annotation (unreviewed entries).

Member: succinate-semialdehyde dehydrogenase (NAD(+)) (EC 1.2.1.24); succinate-semialdehyde dehydrogenase [NAD(P)(+)] (EC 1.2.1.16). Genes: CMV_001870 (A0A8J4RWY2)
  succinate semialdehyde + NAD(+) + H2O = succinate + NADH + 2 H(+) [RHEA:13217]
